Organism: Musa acuminata
Source: MapMan bin assignment (PLAZA 5.0)

Genes assigned to this bin (2):
- Ma02_g02780
- Ma05_g28400

MapMan bin: Protein modification > phosphorylation > AGC protein kinase superfamily > protein kinase (PDK)
Identifier: 18.4.6.2
Parent bin: Protein modification > phosphorylation > AGC protein kinase superfamily
